Organism: Oropetium thomaeum
Source: MapMan bin assignment (PLAZA 5.0)

Genes assigned to this bin (1):
- Ot_Chr7_g21932

MapMan bin: Lipid metabolism > lipid A biosynthesis > tetra-acyl-disaccharide kinase (LpxK)
Identifier: 5.6.5
Parent bin: Lipid metabolism > lipid A biosynthesis
